Clusters of the STRING functional association network
Organism: Phoenix dactylifera

Carbohydrate esterase, sialic acid-specific acetylesterase, and Flavone metabolic process: LOC103703884, LOC103711945, LOC103719508, LOC103722096, LOC103706616
Heat shock factor, and Heat shock factor binding protein 1: LOC103695566, LOC103698811, LOC103699664, LOC103701676, LOC103702020, LOC103707122, LOC103707697, LOC103712507, LOC103713203, LOC103714164, LOC103715062, LOC103716711, LOC103720270, LOC103722238, LOC103722931, LOC103723318, LOC103723859
10 TM Acyl Transferase domain found in Cas1p, and O-acetyltransferase activity: LOC103702996, LOC103703356, LOC103709671, LOC103710037, LOC103712694, LOC103719164
Protein localization to endoplasmic reticulum exit site, and Domain present in PSD-95, Dlg, and ZO-1/2.: LOC103696171, LOC103696486, LOC103717341, LOC103713035, LOC103696169
Heat shock factor, and Heat shock factor binding protein 1: LOC103695566, LOC103698811, LOC103699664, LOC103701676, LOC103702020, LOC103707122, LOC103712507, LOC103716711, LOC103720270, LOC103722931, LOC103723318
Mixed, incl. Lipase (class 3), and Lateral organ boundaries (LOB) domain: LOC103696203, LOC103696236, LOC103696397, LOC103696933, LOC103697055, LOC103697241, LOC103698216, LOC103698717, LOC103698958, LOC103699559, LOC103701341, LOC103701525, LOC103702496, LOC103702614, LOC103702669, LOC103702668, LOC103702918, LOC103703258, LOC103705245, LOC103705894, LOC103706653, LOC103708596, LOC103709112, LOC103709338, LOC103709265, LOC103711054, LOC103710990, LOC103711267, LOC103711439, LOC103711605, LOC103711735, LOC103713597, LOC103714087, LOC103715807, LOC103716441, LOC103717820, LOC103718143, LOC103718171, LOC103718315, LOC103718355, LOC103718686, LOC103719224, LOC103719947, LOC103722581, LOC103723157, LOC103723273, LOC103724020, LOC103724202, LOC103696932, LOC103702578, LOC103702192, LOC103706048, LOC103709690, LOC103713074, LOC103696238, LOC103710293, LOC103711743, LOC113463357
Mixed, incl. Lipase (class 3), and Endopeptidase inhibitor activity: LOC103696397, LOC103696933, LOC103697055, LOC103697241, LOC103698717, LOC103698958, LOC103699559, LOC103701341, LOC103701525, LOC103702496, LOC103702614, LOC103702669, LOC103702668, LOC103702918, LOC103703258, LOC103705245, LOC103706653, LOC103708596, LOC103711054, LOC103710990, LOC103711267, LOC103711735, LOC103714087, LOC103716441, LOC103717820, LOC103718143, LOC103718315, LOC103718355, LOC103718686, LOC103719224, LOC103719947, LOC103722581, LOC103702578, LOC103706048, LOC103713074, LOC103710293, LOC103711743, LOC113463357
Mixed, incl. Lipase (class 3), and Lateral organ boundaries (LOB) domain: LOC103696397, LOC103696933, LOC103697055, LOC103697241, LOC103698717, LOC103698958, LOC103699559, LOC103701341, LOC103701525, LOC103702496, LOC103702614, LOC103702918, LOC103705245, LOC103706653, LOC103708596, LOC103711054, LOC103710990, LOC103711735, LOC103714087, LOC103716441, LOC103717820, LOC103718143, LOC103718315, LOC103718355, LOC103718686, LOC103719224, LOC103719947, LOC103722581, LOC103702578, LOC103706048, LOC103713074, LOC103710293, LOC103711743
Mixed, incl. Lateral organ boundaries (LOB) domain, and Positive regulation of response to salt stress: LOC103696933, LOC103697055, LOC103697241, LOC103701341, LOC103701525, LOC103702614, LOC103702918, LOC103705245, LOC103706653, LOC103711054, LOC103710990, LOC103718143, LOC103718355, LOC103718686, LOC103719224, LOC103719947, LOC103722581, LOC103702578, LOC103713074
Mixed, incl. Positive regulation of response to salt stress, and Clathrin-coated vesicle cargo loading: LOC103697241, LOC103701341, LOC103702614, LOC103705245, LOC103710990, LOC103718355, LOC103718686, LOC103719224, LOC103719947, LOC103722581, LOC103713074
Mixed, incl. Clathrin-coated vesicle cargo loading, and WPP domain: LOC103705245, LOC103710990, LOC103718686, LOC103719224, LOC103722581, LOC103713074
Heat shock factor binding protein 1, and Heat shock factor: LOC103695566, LOC103699664, LOC103701676, LOC103702020, LOC103707122, LOC103712507
Lipase (class 3), and Cuticle development: LOC103696397, LOC103698717, LOC103699559, LOC103702496, LOC103708596, LOC103711735, LOC103714087, LOC103716441, LOC103717820, LOC103718315, LOC103706048, LOC103710293, LOC103711743
Phosphatidylserine 1-acylhydrolase activity, and Triglyceride lipase activity: LOC103698717, LOC103702496, LOC103708596, LOC103710293, LOC103711743
Cuticle development, and Fibronectin type 3 domain: LOC103699559, LOC103711735, LOC103714087, LOC103718315, LOC103706048
Mixed, incl. Lipase 3 N-terminal region, and Galactolipase activity: LOC103696203, LOC103696236, LOC103698216, LOC103705894, LOC103709112, LOC103709338, LOC103709265, LOC103711439, LOC103711605, LOC103713597, LOC103715807, LOC103718171, LOC103723157, LOC103723273, LOC103724020, LOC103724202, LOC103696932, LOC103702192, LOC103709690, LOC103696238
Mixed, incl. Lipase 3 N-terminal region, and Galactolipase activity: LOC103696236, LOC103698216, LOC103709338, LOC103711439, LOC103711605, LOC103713597, LOC103715807, LOC103723157, LOC103723273, LOC103724202, LOC103696238
Mixed, incl. Lipase 3 N-terminal region, and Core-2/I-Branching enzyme: LOC103698216, LOC103711439, LOC103711605, LOC103723157, LOC103723273, LOC103724202
Galactolipase activity, and Lipase 3 N-terminal region: LOC103696236, LOC103709338, LOC103713597, LOC103715807, LOC103696238
Kelch motif, and Zinc finger: LOC103705894, LOC103709112, LOC103724020, LOC103696932, LOC103709690
Mixed, incl. TCP family transcription factor, and Late embryogenesis abundant protein: LOC103696025, LOC103696036, LOC103696613, LOC103697641, LOC103697666, LOC103699958, LOC103701137, LOC103701912, LOC103702033, LOC103703659, LOC103704324, LOC103704480, LOC103705196, LOC103705969, LOC103706534, LOC103706865, LOC103707973, LOC103708287, LOC103709573, LOC103709454, LOC103710112, LOC103712458, LOC103713213, LOC103713154, LOC103715222, LOC103715769, LOC103715996, LOC103716024, LOC103716697, LOC103717679, LOC103717700, LOC103718215, LOC103719031, LOC103719312, LOC103719504, LOC103721381, LOC103721362, LOC103721422, LOC103722092, LOC103722268, LOC103723651, LOC103696806, LOC103706533, LOC103723846, LOC103695958, LOC113462380, LOC103705625, LOC103711081, LOC103710857
Mixed, incl. TCP family transcription factor, and Casein kinase substrate phosphoprotein PP28: LOC103696025, LOC103696036, LOC103696613, LOC103697641, LOC103701912, LOC103703659, LOC103704324, LOC103704480, LOC103705196, LOC103706534, LOC103708287, LOC103710112, LOC103712458, LOC103713213, LOC103713154, LOC103715996, LOC103716697, LOC103718215, LOC103719031, LOC103719504, LOC103721381, LOC103721362, LOC103722092, LOC103722268, LOC103723651, LOC103706533, LOC103723846, LOC103705625, LOC103711081
TCP family transcription factor, and Casein kinase substrate phosphoprotein PP28: LOC103696025, LOC103696613, LOC103697641, LOC103701912, LOC103704480, LOC103705196, LOC103708287, LOC103712458, LOC103713213, LOC103713154, LOC103716697, LOC103718215, LOC103719504, LOC103721381, LOC103721362, LOC103722092, LOC103722268, LOC103723651, LOC103706533, LOC103705625, LOC103711081
TCP family transcription factor: LOC103696613, LOC103697641, LOC103701912, LOC103704480, LOC103708287, LOC103712458, LOC103718215, LOC103721381, LOC103722092, LOC103722268, LOC103723651
TCP family transcription factor: LOC103696613, LOC103701912, LOC103712458, LOC103722092, LOC103722268, LOC103723651
Casein kinase substrate phosphoprotein PP28, and TCP family transcription factor: LOC103705196, LOC103713213, LOC103713154, LOC103716697, LOC103721362, LOC103711081
Mixed, incl. UAA transporter family, and Proline-rich nuclear receptor coactivator motif: LOC103703659, LOC103704324, LOC103706534, LOC103710112, LOC103715996, LOC103719031
Late embryogenesis abundant protein, and Root cap: LOC103697666, LOC103699958, LOC103701137, LOC103702033, LOC103705969, LOC103706865, LOC103707973, LOC103709573, LOC103709454, LOC103715222, LOC103715769, LOC103716024, LOC103717679, LOC103717700, LOC103719312, LOC103721422, LOC103696806, LOC103695958, LOC113462380, LOC103710857
Late embryogenesis abundant protein, and Symplast: LOC103697666, LOC103702033, LOC103705969, LOC103709573, LOC103709454, LOC103715222, LOC103716024, LOC103717679, LOC103721422, LOC103695958, LOC113462380, LOC103710857
Phloem loading, and Late embryogenesis abundant protein: LOC103702033, LOC103709573, LOC103716024, LOC103717679, LOC103695958
Late embryogenesis abundant protein: LOC103705969, LOC103709454, LOC103715222, LOC103721422, LOC103710857
Mixed, incl. Root cap, and Protein of unknown function, DUF538: LOC103699958, LOC103701137, LOC103706865, LOC103707973, LOC103715769, LOC103717700, LOC103719312, LOC103696806
Mixed, incl. Cytokinin biosynthetic process, and Remorin, C-terminal region: LOC103696859, LOC103698205, LOC103702394, LOC103702583, LOC103707596, LOC103709393, LOC103710056, LOC103710605, LOC103711309, LOC103711313, LOC103712577, LOC103712770, LOC103712756, LOC103716706, LOC103717715, LOC103718957, LOC103723176, LOC103723160, LOC103699090, LOC108511127, LOC103708262, LOC103714829, LOC103719099, LOC103716897, LOC113462247, LOC103718959
Mostly uncharacterized, incl. RMND1/Sif2-Sif3/Mrx10, DUF155, and Putative nuclear localisation signal: LOC103696859, LOC103698205, LOC103702394, LOC103702583, LOC103707596, LOC103709393, LOC103710056, LOC103710605, LOC103711309, LOC103712756, LOC103716706, LOC103723176, LOC103723160, LOC103699090, LOC103708262, LOC103719099, LOC103716897, LOC113462247, LOC103718959
Mostly uncharacterized, incl. RMND1/Sif2-Sif3/Mrx10, DUF155, and Regulation of morphogenesis of a branching structure: LOC103698205, LOC103702394, LOC103707596, LOC103710056, LOC103711309, LOC103712756, LOC103716706, LOC103723176, LOC103723160, LOC103699090, LOC103719099, LOC103716897, LOC113462247, LOC103718959
Mixed, incl. Regulation of seed germination, and No apical meristem (NAM) protein: LOC103702394, LOC103707596, LOC103710056, LOC103712756, LOC103723160, LOC103699090, LOC113462247
Mixed, incl. RMND1/Sif2-Sif3/Mrx10, DUF155, and Regulation of morphogenesis of a branching structure: LOC103698205, LOC103711309, LOC103716706, LOC103716897, LOC103718959
Cytokinin biosynthetic process: LOC103711313, LOC103712770, LOC103717715, LOC103718957, LOC108511127
Protein of unknown function, DUF538: LOC103703026, LOC103705299, LOC103705697, LOC103708464, LOC103715193, LOC103718575, LOC103718577, LOC103722061, LOC103723209, LOC103705300
Protein of unknown function, DUF538: LOC103705697, LOC103708464, LOC103715193, LOC103722061, LOC103723209
